A KEGG organism pathway
Organism: Bacteriovorax stolpii (Prokaryotes > Bacteria > Bdellovibrionota > Bacteriovorax)
Derived from the reference map by orthology, which does not show that the pathway is active here.

Reaction sequence 1 (genes listed for only part of it):
1. Palmitoyl-CoA + L-Serine => 3-Dehydrosphinganine. Palmitoyl-CoA + L-Serine <=> 3-Dehydrosphinganine + CoA + CO2 (R01281, EC 2.3.1.50). Catalysed by serine palmitoyltransferase: C0V70_07330.
2. 3-Dehydrosphinganine => Sphinganine. Reaction R02978. No gene is listed for this step.
3. Sphinganine => Dihydroceramide. Reaction R06517. No gene is listed for this step.
4. Dihydroceramide => N-Acylsphingosine. Dihydroceramide + 2 Ferrocytochrome b5 + Oxygen + 2 H+ <=> N-Acylsphingosine + 2 Ferricytochrome b5 + 2 H2O (R06519, EC 1.14.19.17). Catalysed by sphingolipid 4-desaturase/C4-monooxygenase: C0V70_05345.

Further reactions:
* 3-Dehydrosphinganine => Oxidized ceramide. 3-Dehydrosphinganine + Acyl-CoA <=> Oxidized ceramide + CoA (R13552, EC 2.3.1.-). Catalysed by bacterial ceramide synthase: C0V70_07325.
* Oxidized ceramide <=> Dihydroceramide (R13564, EC 1.-.-.-). Catalysed by ceramide reductase: C0V70_07320.

This pathway is Sphingolipid metabolism - Bacteriovorax stolpii.
KEGG pathway bsto00600
Class: Metabolism > Lipid metabolism
